Organism: Triticum aestivum
Source: MapMan bin assignment (PLAZA 5.0)

Genes assigned to this bin (6):
LOC123103800 LOC123112034 LOC123121577 LOC123151463 LOC123157448 LOC123167425

MapMan bin: RNA biosynthesis > RNA polymerase II-dependent transcription > transcription co-activation > TAF module shared with SAGA/TFIId complexes > component TAF10
Identifier: 15.3.4.1.4
Parent bin: RNA biosynthesis > RNA polymerase II-dependent transcription > transcription co-activation > TAF module shared with SAGA/TFIId complexes
